Benzoate degradation - Proteiniclasticum sp. QWL-01
KEGG pathway proq00362
Organism: Proteiniclasticum sp. QWL-01 (Prokaryotes > Bacteria > Clostridia > Proteiniclasticum)
Genes are placed on KEGG's reference pathway by orthology. The organism may not use every step.
Only part of this genome's gene assignments is listed here.
Class: Metabolism > Xenobiotics biodegradation and metabolism

Reactions
(S)-3-Hydroxybutanoyl-CoA => Acetoacetyl-CoA. (S)-3-Hydroxybutanoyl-CoA + NADP+ <=> Acetoacetyl-CoA + NADPH + H+ (R01976, EC 1.1.1.157). Catalysed by 3-hydroxybutyryl-CoA dehydrogenase: P6M73_04295, P6M73_04590.
Acetoacetyl-CoA => Acetyl-CoA. 2 Acetyl-CoA <=> CoA + Acetoacetyl-CoA (R00238, EC 2.3.1.9). Catalysed by acetyl-CoA C-acetyltransferase: P6M73_04555.
